Lipoprotein biosynthesis (diacylglyceryl transfer) in Ruminococcus bovis

Class: Protein modification. Proteins placed by automatic annotation (unreviewed entries).

Member: phosphatidylglycerol--prolipoprotein diacylglyceryl transferase (EC 2.5.1.145). Genes: lgt (E5Z56_08865, A0A4P8XY54), lgt (E5Z56_01475, A0A4P8XZ32)
  L-cysteinyl-[prolipoprotein] + a 1,2-diacyl-sn-glycero-3-phospho-(1'-sn-glycerol) = an S-1,2-diacyl-sn-glyceryl-L-cysteinyl-[prolipoprotein] + sn-glycerol 1-phosphate + H(+) [RHEA:56712]
